KBase model GCF_001281385.1: Lysine biosynthesis
Organism: Candidatus Pseudothioglobus singularis PS1
8 reactions and 5 genes.
The model file names no subsystems; reactions are grouped by the subsystem or pathway that their identifiers have in BiGG, VMH, KEGG or MetaCyc, so a group may be only a fragment of its pathway.

reaction | equation | compartment | EC | gene rule | PMID
rxn03012 | L-2-Amino-6-oxopimelate => H2O + H+ + tetrahydrodipicolinate | cytosol | 3.5.99.- | - | -
Succinyl-CoA:2,3,4,5-tetrahydropyridine-2,6-dicarboxylate N-succinyltransferase | CoA + N-Succinyl-L-2-amino-6-oxopimelate => H2O + Succinyl-CoA + tetrahydrodipicolinate | cytosol | 2.3.1.117 | W908_RS07890 | -
N-Succinyl-LL-2,6-diaminoheptanedioate amidohydrolase | H2O + N-Succinyl-L-2,6-diaminopimelate <=> Succinate + LL-2,6-Diaminopimelate | cytosol | 3.5.1.18 | W908_RS02080 | -
LL-2,6-Diaminoheptanedioate 2-epimerase | LL-2,6-Diaminopimelate <=> meso-2,6-Diaminopimelate | cytosol | 5.1.1.7 | W908_RS04215 | -
UDP-N-acetylmuramoyl-L-alanyl-D-glutamate:(L)-meso-2,6-diaminoheptanedioate gamma-ligase (ADP-forming) | ATP + meso-2,6-Diaminopimelate + UDP-N-acetylmuramoyl-L-alanyl-D-glutamate => ADP + Phosphate + H+ + UDP-N-acetylmuramoyl-L-alanyl-D-gamma-glutamyl-meso-2-6-diaminopimelate | cytosol | 6.3.2.13 | W908_RS01325 | -
UDP-N-acetylmuramoyl-L-alanyl-D-glutamyl-meso-2,6-diaminoheptanedioate:D-alanyl-D-alanine ligase(ADP-forming) | ATP + Ala-Ala + UDP-N-acetylmuramoyl-L-alanyl-D-gamma-glutamyl-meso-2-6-diaminopimelate => ADP + Phosphate + H+ + UDP-N-acetylmuramoyl-L-alanyl-D-glutamyl-6-carboxy-L-lysyl-D-alanyl- D-alanine | cytosol | 6.3.2.10, 6.3.2.15 | - | -
meso-2,6-diaminoheptanedioate carboxy-lyase (L-lysine-forming) | H+ + meso-2,6-Diaminopimelate => CO2 + L-Lysine | cytosol | 4.1.1.20 | W908_RS00725 | -
2,3,4,5-Tetrahydrodipicolinate:NADP+ oxidoreductase | NADPH + H+ + Dihydrodipicolinate => NADP + tetrahydrodipicolinate | cytosol | 1.3.1.26 | - | -